One subsystem of EMBL GEMs Sphingobacterium spiritivorum ATCC 33861, a genome-scale metabolic model of Sphingobacterium spiritivorum ATCC 33861: 6 reactions and 5 genes.
The model file names no subsystems; reactions are grouped by the subsystem or pathway that their identifiers have in BiGG, VMH, KEGG or MetaCyc, so a group may be only a fragment of its pathway.

reaction | equation | compartment | EC | gene rule | PMID
4 Hydroxyphenylpyruvateoxygen oxidoreductase | 3-(4-Hydroxyphenyl)pyruvate + O2 → CO2 + Homogentisate | cytosol | 1.13.11.27 | hppD [WP_002997254_1] | -
Homogentisateoxygen 1 2 oxidoreductase  decyclizing | O2 + Homogentisate → H+ + 4 Maleylacetoacetate | cytosol | 1.13.11.5 | I6J01_RS10920 [WP_002997256_1] | -
Maleylacetoacetate isomerase | 4 Maleylacetoacetate → 4 Fumarylacetoacetate | cytosol | 5.2.1.2 | - | -
Fumarylacetoacetase | H2O + 4 Fumarylacetoacetate → Acetoacetate + Fumarate + H+ | cytosol | 3.7.1.2 | I6J01_RS10915 [WP_002997260_1] | -
4 carboxy 2 hydroxymuconate 6 semialdehyde dehydrogenase | H2O + NAD+ + 2-Hydroxy-5-carboxymethylmuconate-Semialdehyde → 2 H+ + NADH + 5-Carboxymethyl-2-hydroxymuconate | cytosol | 1.2.1.60 | - | -
2-hydroxyhepta-2,4-diene-1,7-dioate isomerase | 2-Hydroxyhepta-2-4-dienedioate ⇌ 2-Oxohept-3-ene-1,7-dioate | cytosol | - | I6J01_RS18415 [WP_002995579_1] or I6J01_RS06230 [WP_002999609_1] | -

Genes: hppD, I6J01_RS10915, I6J01_RS10920, I6J01_RS18415, I6J01_RS06230

Subsystem: Tyrosine metabolism